Oribacterium_sp._NK2B42_[OrispNK2B42_FD]-draft (thh32/MiMiC2): glycolysis I (from glucose 6-phosphate)
Organism: Oribacterium sp. NK2B42
30 reactions and 9 genes.

reaction | equation | compartment | EC | gene rule | PMID
rxn00459_c0: 2-phospho-D-glycerate hydro-lyase (phosphoenolpyruvate-forming) | 2-Phospho-D-glycerate <=> H2O + Phosphoenolpyruvate | cytosol | 4.2.1.11 | scaffold00007_118965_120221 | -
rxn00148_c0: ATP:pyruvate 2-O-phosphotransferase | H+ + ADP + Phosphoenolpyruvate => ATP + Pyruvate | cytosol | 2.7.1.40 | scaffold00005_58180_59544 | -
rxn00147_c0: ATP:pyruvate,water phosphotransferase | H2O + ATP + Pyruvate => Phosphate + 3 H+ + AMP + Phosphoenolpyruvate | cytosol | 2.7.9.2 | scaffold00015_27944_25311 | -
rxn00304_c0: GTP:pyruvate 2-O-phosphotransferase | H+ + Phosphoenolpyruvate + GDP => Pyruvate + GTP | cytosol | 2.7.1.40 | scaffold00005_58180_59544 | -
rxn00411_c0: CTP:pyruvate 2-O-phosphotransferase | H+ + Phosphoenolpyruvate + CDP => Pyruvate + CTP | cytosol | 2.7.1.40 | scaffold00005_58180_59544 | -
rxn00554_c0: CTP:D-fructose-6-phosphate 1-phosphotransferase | CTP + D-fructose-6-phosphate => H+ + CDP + D-fructose-1,6-bisphosphate | cytosol | 2.7.1.11 | scaffold00002_24376_25338 or scaffold00068_346_1353 | -
rxn01346_c0: CTP:Sedoheptulose 7-phosphate 1-phosphotransferase | CTP + Sedoheptulose7-phosphate => H+ + CDP + Sedoheptulose 1,7-bisphosphate | cytosol | 2.7.1.11 | scaffold00002_24376_25338 or scaffold00068_346_1353 | -
rxn02315_c0: CTP:D-Tagatose 6-phosphate 1-phosphotransferase | CTP + D-Tagatose 6-phosphate => H+ + CDP + D-Tagatose 1,6-biphosphate | cytosol | 2.7.1.11 | scaffold00002_24376_25338 or scaffold00068_346_1353 | -
rxn15063_c0: CTP:D-fructose-6-phosphate 1-phosphotransferase | CTP + 6-O-phosphonato-beta-D-fructofuranose => H+ + CDP + 1,6-di-O-phosphonato-beta-D-fructofuranose | cytosol | 2.7.1.11 | scaffold00002_24376_25338 or scaffold00068_346_1353 | -
rxn00460_c0: UTP:pyruvate 2-O-phosphotransferase | H+ + Phosphoenolpyruvate + UDP => Pyruvate + UTP | cytosol | 2.7.1.40 | scaffold00005_58180_59544 | -
rxn00556_c0: UTP:D-fructose-6-phosphate 1-phosphotransferase | UTP + D-fructose-6-phosphate => H+ + UDP + D-fructose-1,6-bisphosphate | cytosol | 2.7.1.11 | scaffold00002_24376_25338 or scaffold00068_346_1353 | -
rxn01347_c0: UTP:Sedoheptulose 7-phosphate 1-phosphotransferase | UTP + Sedoheptulose7-phosphate => H+ + UDP + Sedoheptulose 1,7-bisphosphate | cytosol | 2.7.1.11 | scaffold00002_24376_25338 or scaffold00068_346_1353 | -
rxn02316_c0: UTP:D-Tagatose 6-phosphate 1-phosphotransferase | UTP + D-Tagatose 6-phosphate => H+ + UDP + D-Tagatose 1,6-biphosphate | cytosol | 2.7.1.11 | scaffold00002_24376_25338 or scaffold00068_346_1353 | -
rxn15065_c0: UTP:D-fructose-6-phosphate 1-phosphotransferase | UTP + 6-O-phosphonato-beta-D-fructofuranose => H+ + UDP + 1,6-di-O-phosphonato-beta-D-fructofuranose | cytosol | 2.7.1.11 | scaffold00002_24376_25338 or scaffold00068_346_1353 | -
rxn00517_c0: ITP:pyruvate 2-O-phosphotransferase | H+ + Phosphoenolpyruvate + IDP => Pyruvate + ITP | cytosol | 2.7.1.40 | scaffold00005_58180_59544 | -
rxn00557_c0: ITP:D-fructose-6-phosphate 1-phosphotransferase | ITP + D-fructose-6-phosphate => H+ + IDP + D-fructose-1,6-bisphosphate | cytosol | 2.7.1.11 | scaffold00002_24376_25338 or scaffold00068_346_1353 | -
rxn01348_c0: ITP:Sedoheptulose 7-phosphate 1-phosphotransferase | ITP + Sedoheptulose7-phosphate => H+ + IDP + Sedoheptulose 1,7-bisphosphate | cytosol | 2.7.1.11 | scaffold00002_24376_25338 or scaffold00068_346_1353 | -
rxn02317_c0: ITP:D-Tagatose 6-phosphate 1-phosphotransferase | ITP + D-Tagatose 6-phosphate => H+ + IDP + D-Tagatose 1,6-biphosphate | cytosol | 2.7.1.11 | scaffold00002_24376_25338 or scaffold00068_346_1353 | -
rxn15066_c0: ITP:D-fructose-6-phosphate 1-phosphotransferase | ITP + 6-O-phosphonato-beta-D-fructofuranose => H+ + IDP + 1,6-di-O-phosphonato-beta-D-fructofuranose | cytosol | 2.7.1.11 | scaffold00002_24376_25338 or scaffold00068_346_1353 | -
rxn00840_c0: dATP:pyruvate 2-O-phosphotransferase | H+ + Phosphoenolpyruvate + dADP => Pyruvate + dATP | cytosol | 2.7.1.40 | scaffold00005_58180_59544 | -
rxn01354_c0: dGTP:pyruvate 2-O-phosphotransferase | H+ + Phosphoenolpyruvate + dGDP => Pyruvate + dGTP | cytosol | 2.7.1.40 | scaffold00005_58180_59544 | -
rxn01667_c0: NTP:pyruvate O2-phosphotransferase | H+ + Phosphoenolpyruvate + NDP => Pyruvate + NTP | cytosol | 2.7.1.40 | scaffold00005_58180_59544 | -
rxn00545_c0: ATP:D-fructose-6-phosphate 1-phosphotransferase | ATP + D-fructose-6-phosphate => H+ + ADP + D-fructose-1,6-bisphosphate | cytosol | 2.7.1.11 | scaffold00002_24376_25338 or scaffold00068_346_1353 | -
rxn00781_c0: D-Glyceraldehyde-3-phosphate:NAD+ oxidoreductase(phosphorylating) | Phosphate + NAD + Glyceraldehyde3-phosphate <=> H+ + NADH + 1,3-Bisphospho-D-glycerate | cytosol | 1.2.1.12 | scaffold00001_301289_302299 or scaffold00050_13573_12566 | -
rxn01100_c0: ATP:3-phospho-D-glycerate 1-phosphotransferase | ATP + 3-Phosphoglycerate <=> ADP + 1,3-Bisphospho-D-glycerate | cytosol | 2.7.2.3 | scaffold00001_302545_303747 | -
rxn01106_c0: 2-Phospho-D-glycerate 2,3-phosphomutase | 2-Phospho-D-glycerate <=> 3-Phosphoglycerate | cytosol | 5.4.2.12 | scaffold00042_4792_6324 | -
rxn01343_c0: ATP:Sedoheptulose 7-phosphate 1-phosphotransferase | ATP + Sedoheptulose7-phosphate => H+ + ADP + Sedoheptulose 1,7-bisphosphate | cytosol | 2.7.1.11 | scaffold00002_24376_25338 or scaffold00068_346_1353 | -
rxn02314_c0: ATP:D-tagatose-6-phosphate 1-phosphotransferase | ATP + D-Tagatose 6-phosphate => H+ + ADP + D-Tagatose 1,6-biphosphate | cytosol | 2.7.1.11 | scaffold00002_24376_25338 or scaffold00068_346_1353 | -
rxn02936_c0: 3-Phospho-D-erythronate hydro-lyase | 3-Phospho-D-erythronate <=> H2O + Phosphoenol-4-deoxy-3-tetrulosonate | cytosol | 4.2.1.11 | scaffold00007_118965_120221 | -
rxn15493_c0: ATP:D-fructose-6-phosphate 1-phosphotransferase | ATP + 6-O-phosphonato-beta-D-fructofuranose => H+ + ADP + 1,6-di-O-phosphonato-beta-D-fructofuranose | cytosol | 2.7.1.11 | scaffold00002_24376_25338 or scaffold00068_346_1353 | -

Genes: scaffold00015_27944_25311, scaffold00005_58180_59544, scaffold00007_118965_120221, scaffold00002_24376_25338, scaffold00068_346_1353, scaffold00001_301289_302299, scaffold00050_13573_12566, scaffold00001_302545_303747, scaffold00042_4792_6324